L-valine biosynthesis in Jiangella alba

Class: Amino-acid biosynthesis. Proteins placed by automatic annotation (unreviewed entries).

Sub-pathway: L-valine from pyruvate
Step 1 of 4: acetolactate synthase (EC 2.2.1.6). Genes: SAMN04488561_1362 (A0A1H5IXW2), SAMN04488561_1361 (A0A1H5J0B2)
  2 pyruvate + H(+) = (2S)-2-acetolactate + CO2 [RHEA:25249]
Step 2 of 4: ketol-acid reductoisomerase (NADP(+)) (EC 1.1.1.86); ketol-acid reductoisomerase [NAD(P)(+)] (EC 1.1.1.383). Genes: ilvC (SAMN04488561_1363, A0A1H5IY46)
  (2R)-2,3-dihydroxy-3-methylbutanoate + NADP(+) = (2S)-2-acetolactate + NADPH + H(+) [RHEA:22068]
  (2R,3R)-2,3-dihydroxy-3-methylpentanoate + NADP(+) = (S)-2-ethyl-2-hydroxy-3-oxobutanoate + NADPH + H(+) [RHEA:13493]
Step 3 of 4: dihydroxy-acid dehydratase (EC 4.2.1.9). Genes: ilvD (SAMN04488561_1346, A0A1H5IXL1)
  (2R)-2,3-dihydroxy-3-methylbutanoate = 3-methyl-2-oxobutanoate + H2O [RHEA:24809]
  (2R,3R)-2,3-dihydroxy-3-methylpentanoate = (S)-3-methyl-2-oxopentanoate + H2O [RHEA:27694]
Step 4 of 4: branched-chain-amino-acid transaminase (EC 2.6.1.42). Genes: SAMN04488561_1396 (A0A1H5J0Z1)
  L-valine + 2-oxoglutarate = 3-methyl-2-oxobutanoate + L-glutamate [RHEA:24813]
  L-isoleucine + 2-oxoglutarate = (S)-3-methyl-2-oxopentanoate + L-glutamate [RHEA:24801]
  L-leucine + 2-oxoglutarate = 4-methyl-2-oxopentanoate + L-glutamate [RHEA:18321]
